A KEGG organism pathway
Organism: Kovacikia minuta (Prokaryotes > Bacteria > Cyanobacteriota > Kovacikia)
Projected from a reference pathway through KEGG orthologs, so not all of it need apply to this organism.

Reactions:
- trans,trans-Farnesyl diphosphate => Presqualene diphosphate. 2 trans,trans-Farnesyl diphosphate <=> Diphosphate + Presqualene diphosphate (R00702, EC 2.5.1.21). Catalysed by farnesyl-diphosphate farnesyltransferase: K9N68_21530.
- Presqualene diphosphate => Squalene. Presqualene diphosphate + NADPH + H+ <=> Diphosphate + Squalene + NADP+ (R02872, EC 2.5.1.21). Catalysed by farnesyl-diphosphate farnesyltransferase: K9N68_21530.
- Squalene <=> Diploptene (R07322, EC 5.4.99.17). Catalysed by squalene-hopene/tetraprenyl-beta-curcumene cyclase: shc (K9N68_23475).
- Squalene => Diplopterol. Squalene + H2O <=> Diplopterol (R07323, EC 4.2.1.129). Catalysed by squalene-hopene/tetraprenyl-beta-curcumene cyclase: shc.

Name of this pathway: Sesquiterpenoid and triterpenoid biosynthesis - Kovacikia minuta
KEGG pathway kov00909
Class: Metabolism > Metabolism of terpenoids and polyketides
